DUMP biosynthesis in Ancrocorticia populi

Class: Pyrimidine metabolism. Proteins placed by automatic annotation (unreviewed entries).

Sub-pathway: dUMP from dCTP
Step 1 of 1: dCTP deaminase (dUMP-forming) (EC 3.5.4.30). Genes: dcd (DD236_08810, A0A2V1K4G2)
  dCTP + 2 H2O = dUMP + NH4(+) + diphosphate [RHEA:19205]
